# Fructose and mannose metabolism - Capsicum annuum (peppers)
KEGG pathway cann00051
Organism: Capsicum annuum (peppers) (Eukaryotes > Plants > Eudicots > Nightshade family)
The steps and any description are KEGG's general ones. This genome's genes are matched to them by orthology.
Class: Metabolism > Carbohydrate metabolism

GDP-Man biosynthesis, Man => GDP-Man (module M01015, complete in this genome)
1) D-Mannose => D-Mannose 6-phosphate. ATP + D-Mannose <=> ADP + D-Mannose 6-phosphate (R01326, EC 2.7.1.1). Catalysed by hexokinase: 107861787, 107866897, 107860142, 107876107, 107848321, 107840969.
2) D-Mannose 6-phosphate <=> D-Mannose 1-phosphate (R01818, EC 5.4.2.8). Catalysed by phosphomannomutase: 107839408.
3) D-Mannose 1-phosphate => GDP-mannose. GTP + D-Mannose 1-phosphate <=> Diphosphate + GDP-mannose (R00885, EC 2.7.7.13). Catalysed by mannose-1-phosphate guanylyltransferase: 107862445, 107842837, 107863569.

GDP-L-Fuc biosynthesis, GDP-Man => GDP-L-Fuc (module M01016, complete in this genome)
1) GDP-mannose => GDP-4-dehydro-6-deoxy-D-mannose. GDP-mannose <=> GDP-4-dehydro-6-deoxy-D-mannose + H2O (R00888, EC 4.2.1.47). Catalysed by GDPmannose 4,6-dehydratase: 107858281, 107862123.
2) GDP-4-dehydro-6-deoxy-D-mannose => GDP-L-fucose. GDP-L-fucose + NADP+ <=> GDP-4-dehydro-6-deoxy-D-mannose + NADPH + H+ (R05692, EC 1.1.1.271). Catalysed by GDP-L-fucose synthase: 107854238.

Further reactions
* D-Fructose 6-phosphate <=> D-Mannose 6-phosphate. D-Mannose 6-phosphate <=> D-Fructose 6-phosphate (R00772, EC 5.3.1.8). Catalysed by mannose-6-phosphate isomerase: 107868129, 107860056, 107858573.
* D-Fructose => D-Fructose 6-phosphate. ATP + D-Fructose <=> ADP + D-Fructose 6-phosphate (R00760, EC 2.7.1.1, 2.7.1.4). Catalysed by hexokinase: 107861787, 107866897, 107860142, 107876107, 107848321, 107840969; fructokinase: 107854868, 107860113, 107863362, 107875763.
* D-Fructose 6-phosphate => D-Fructose 1,6-bisphosphate. ATP + D-Fructose 6-phosphate <=> ADP + D-Fructose 1,6-bisphosphate (R00756, EC 2.7.1.11). Catalysed by 6-phosphofructokinase 1: 107838898, 107870082, 107870147, 107878064, 107863539, 107851138, 107850324, 124888484.
* D-Fructose 1,6-bisphosphate => D-Fructose 6-phosphate. D-Fructose 1,6-bisphosphate + H2O <=> D-Fructose 6-phosphate + Orthophosphate (R00762, EC 3.1.3.11). Catalysed by fructose-1,6-bisphosphatase I: 107867663, 107840104, 107842812, 107850669, 107845980.
* D-Fructose 6-phosphate <=> D-Fructose 1,6-bisphosphate. Diphosphate + D-Fructose 6-phosphate <=> Orthophosphate + D-Fructose 1,6-bisphosphate (R00764, EC 2.7.1.90). Catalysed by diphosphate-dependent phosphofructokinase: 107866750, 107878178, 107851137, 107859631.
* D-Fructose 1,6-bisphosphate <=> D-Glyceraldehyde 3-phosphate. D-Fructose 1,6-bisphosphate <=> Glycerone phosphate + D-Glyceraldehyde 3-phosphate (R01068, EC 4.1.2.13). Catalysed by fructose-bisphosphate aldolase, class I: 107853384, 107878843, 107858551, 107859905, 107840477, 107844273, 107843644, 107847685.
* D-Glyceraldehyde 3-phosphate <=> Glycerone phosphate (R01015, EC 5.3.1.1). Catalysed by triosephosphate isomerase (TIM): 107873504, 107840530, 107870207.
* beta-D-Fructose 2,6-bisphosphate => D-Fructose 6-phosphate. beta-D-Fructose 2,6-bisphosphate + H2O <=> D-Fructose 6-phosphate + Orthophosphate (R00763, EC 3.1.3.46). Catalysed by 6-phosphofructo-2-kinase / fructose-2,6-biphosphatase 3: 107875459.
* D-Fructose 1-phosphate <=> Glycerone phosphate + D-Glyceraldehyde (R02568, EC 4.1.2.13). Catalysed by fructose-bisphosphate aldolase, class I: 107853384, 107878843, 107858551, 107859905, 107840477, 107844273, 107843644, 107847685.
* beta-D-Fructose 2,6-bisphosphate => beta-D-Fructose 6-phosphate. beta-D-Fructose 2,6-bisphosphate + H2O <=> beta-D-Fructose 6-phosphate + Orthophosphate (R02731, EC 3.1.3.46). Catalysed by 6-phosphofructo-2-kinase / fructose-2,6-biphosphatase 3: 107875459.
* 1,4-beta-D-Mannan => D-Mannose. 1,4-beta-D-Mannan + (n-1) H2O <=> n D-Mannose (R01332, EC 3.2.1.78). Catalysed by mannan endo-1,4-beta-mannosidase: 107866977, 107878370, 107856055, 107856063, 107856074, 107859926, 107858206, 107847208, 107851033, 107845858, 107848938, 107844140.
* ADP-mannose => D-Mannose 1-phosphate. ADP-mannose + H2O <=> AMP + D-Mannose 1-phosphate (R02677, EC 3.6.1.21). Catalysed by ADP-sugar diphosphatase: 107866998.
* D-Sorbitol <=> D-Fructose. D-Sorbitol + NAD+ <=> D-Fructose + NADH + H+ (R00875, EC 1.1.1.14). Catalysed by L-iditol 2-dehydrogenase: 107874232.
* alpha-D-Glucose <=> D-Fructose (R00878, EC 5.3.1.5). Catalysed by xylose isomerase: 107877490.

Modules complete in this genome
* Ascorbate biosynthesis, plants, fructose-6P => ascorbate (M00114)
* GDP-L-Fuc biosynthesis, GDP-Man => GDP-L-Fuc (M01016)
* GDP-Man biosynthesis, Man => GDP-Man (M01015)
* GDP-Man biosynthesis, Fru-6P => GDP-Man (M01000)
